Organism: Citrus clementina
Source: MapMan bin assignment (PLAZA 5.0)

Genes assigned to this bin (1):
- LOC18053932 (tRNA (guanine-N(7)-)-methyltransferase)

MapMan bin: RNA processing > RNA modification > tRNA methylation > TRM8-TRM82 tRNA guanosine-methyltransferase complex > component TRM8
Identifier: 16.5.7.3.1
Parent bin: RNA processing > RNA modification > tRNA methylation > TRM8-TRM82 tRNA guanosine-methyltransferase complex
